One subsystem of phaeogem Chordaria linearis, a genome-scale metabolic model of Chordaria linearis: 3 reactions and 5 genes.

1. Formate:tetrahydrofolate ligase (ADP-forming)
   a tetrahydrofolate + ATP + formate -> an N10-formyltetrahydrofolate + ADP + phosphate  (cytosol)
   Genes: (C_linearis_contig36_9072_1) or (C_linearis_contig53_12321_1) or (C_linearis_contig3_7539_1)

2. 5,10-Methenyltetrahydrofolate 5-hydrolase(decyclizing)
   a 5,10-methenyltetrahydrofolate + H2O <-> an N10-formyltetrahydrofolate + H+  (cytosol)
   Genes: (C_linearis_contig36_9072_1) or (C_linearis_contig19_4618_1) or (C_linearis_contig53_12321_1) or (C_linearis_contig3_7539_1)

3. 5,10-methylenetetrahydrofolate:NADP+ oxidoreductase
   a 5,10-methylenetetrahydrofolate + NADP+ <-> a 5,10-methenyltetrahydrofolate + NADPH  (cytosol)
   Genes: (C_linearis_contig1_269_1) or (C_linearis_contig36_9072_1) or (C_linearis_contig19_4618_1) or (C_linearis_contig53_12321_1) or (C_linearis_contig3_7539_1)

Genes: C_linearis_contig36_9072_1, C_linearis_contig53_12321_1, C_linearis_contig3_7539_1, C_linearis_contig19_4618_1, C_linearis_contig1_269_1

Subsystem: formate assimilation into 5,10-methylenetetrahydrofolate